Carbon metabolism in Kluyveromyces lactis
Subsystem of Kluyveromyces_lactis (Yeast-Species-GEMs, models), a genome-scale metabolic model of Kluyveromyces lactis. It holds 101 reactions and 104 genes.

1. acetyl-CoA synthetase, EC 6.2.1.1
   acetate + ATP + CoA => acetyl-CoA + AMP + diphosphate  (mitochondrion)
   Genes: ACS1 [ACS1_KLULA]

2. acetyl-CoA C-acetyltransferase, EC 2.3.1.9
   2 acetyl-CoA <=> acetoacetyl-CoA + CoA  (mitochondrion)
   Genes: ERG10 [Q6CR40_KLULA]

3. citrate synthase, EC 2.3.3.1
   acetyl-CoA + H2O + oxaloacetate => citrate + CoA + H+  (mitochondrion)
   Genes: CIT1 [F2Z606_KLULA] or CIT3 [Q6CN97_KLULA]

4. citrate to cis-aconitate(3-), EC 4.2.1.3
   citrate <=> cis-aconitate + H2O  (mitochondrion)
   Genes: ACO1 [YLR304C]

5. cis-aconitate(3-) to isocitrate, EC 4.2.1.3
   cis-aconitate + H2O <=> isocitrate  (mitochondrion)
   Genes: ACO1 [YLR304C]

6. isocitrate dehydrogenase (NAD+), EC 1.1.1.41
   isocitrate + NAD => 2-oxoglutarate + CO2 + NADH  (mitochondrion)
   Genes: IDH1 [IDH1_KLULA] and IDH2 [IDH2_KLULA]

7. L-alanine transaminase, EC 2.6.1.2
   2-oxoglutarate + L-alanine <=> L-glutamate + pyruvate  (mitochondrion)
   Genes: KLLA0_F19162g [Q6CJE9_KLULA]

8. aspartate transaminase, EC 2.6.1.1
   L-glutamate + oxaloacetate => 2-oxoglutarate + L-aspartate  (mitochondrion)
   Genes: AAT1 [Q6CK45_KLULA]

9. L-erythro-4-hydroxyglutamate:2-oxoglutarate aminotransferase, EC 2.6.1.1
   2-oxoglutarate + erythro-4-hydroxy-L-glutamic acid => 4-hydroxy-2-oxoglutarate + L-glutamate  (mitochondrion)
   Genes: AAT1 [Q6CK45_KLULA]

10. oxoglutarate dehydrogenase (lipoamide), EC 1.2.4.2, 1.8.1.4, 2.3.1.61
   2-oxoglutarate + H+ + lipoamide => CO2 + S(8)-succinyldihydrolipoamide  (mitochondrion)
   Genes: KGD2 [Q6CQK0_KLULA] and LPD1 [Q6CR80_KLULA] and KGD1 [Q6CLA7_KLULA]

11. oxoglutarate dehydrogenase (dihydrolipoamide S-succinyltransferase), EC 1.2.4.2, 1.8.1.4, 2.3.1.61
   CoA + S(8)-succinyldihydrolipoamide => dihydrolipoamide + succinyl-CoA  (mitochondrion)
   Genes: KGD2 [Q6CQK0_KLULA] and LPD1 [Q6CR80_KLULA] and KGD1 [Q6CLA7_KLULA]

12. glycine-cleavage complex (lipoamide), EC 1.2.4.2, 1.4.4.2, 1.8.1.4, 2.1.2.10, 2.3.1.61
   dihydrolipoamide + NAD => H+ + lipoamide + NADH  (mitochondrion)
   Genes: (GCV3 [Q6CY31_KLULA] and GCV1 [Q6CW56_KLULA] and LPD1 [Q6CR80_KLULA] and GCV2 [Q6CR09_KLULA]) or (KGD2 [Q6CQK0_KLULA] and LPD1 [Q6CR80_KLULA] and KGD1 [Q6CLA7_KLULA])

13. glycine-cleavage complex (lipoamide), EC 1.4.4.2, 1.8.1.4, 2.1.2.10
   H+ + L-glycine + lipoamide => CO2 + S(8)-aminomethyldihydrolipoamide  (mitochondrion)
   Genes: GCV3 [Q6CY31_KLULA] and GCV1 [Q6CW56_KLULA] and LPD1 [Q6CR80_KLULA] and GCV2 [Q6CR09_KLULA]

14. glycine-cleavage system (lipoamide), EC 1.4.4.2, 1.8.1.4, 2.1.2.10
   S(8)-aminomethyldihydrolipoamide + THF => 5,10-methylenetetrahydrofolate + ammonium + dihydrolipoamide  (mitochondrion)
   Genes: GCV3 [Q6CY31_KLULA] and GCV1 [Q6CW56_KLULA] and LPD1 [Q6CR80_KLULA] and GCV2 [Q6CR09_KLULA]

15. glycine hydroxymethyltransferase, EC 2.1.2.1
   L-serine + THF <=> 5,10-methylenetetrahydrofolate + H2O + L-glycine  (mitochondrion)
   Genes: SHM1 [GLYM_KLULA]

16. glycine cleavage system, EC 1.4.4.2, 1.8.1.4, 2.1.2.10
   L-glycine + NAD + THF => 5,10-methylenetetrahydrofolate + ammonium + CO2 + NADH  (mitochondrion)
   Genes: GCV3 [Q6CY31_KLULA] and GCV1 [Q6CW56_KLULA] and LPD1 [Q6CR80_KLULA] and GCV2 [Q6CR09_KLULA]

17. glycine-cleavage complex (lipoylprotein), EC 1.4.4.2, 1.8.1.4, 2.1.2.10
   H+ + L-glycine + lipoylprotein => CO2 + S(8)-aminomethyldihydrolipoylprotein  (mitochondrion)
   Genes: GCV3 [Q6CY31_KLULA] and GCV1 [Q6CW56_KLULA] and LPD1 [Q6CR80_KLULA] and GCV2 [Q6CR09_KLULA]

18. glycine-cleavage complex (lipoylprotein), EC 1.4.4.2, 1.8.1.4, 2.1.2.10
   S(8)-aminomethyldihydrolipoylprotein + THF => 5,10-methylenetetrahydrofolate + ammonium + dihydrolipoylprotein  (mitochondrion)
   Genes: GCV3 [Q6CY31_KLULA] and GCV1 [Q6CW56_KLULA] and LPD1 [Q6CR80_KLULA] and GCV2 [Q6CR09_KLULA]

19. glycine-cleavage complex (lipoylprotein), EC 1.4.4.2, 1.8.1.4, 2.1.2.10
   dihydrolipoylprotein + NAD => H+ + lipoylprotein + NADH  (mitochondrion)
   Genes: GCV3 [Q6CY31_KLULA] and GCV1 [Q6CW56_KLULA] and LPD1 [Q6CR80_KLULA] and GCV2 [Q6CR09_KLULA]

20. succinate-CoA ligase (ADP-forming), EC 6.2.1.5
   ADP + phosphate + succinyl-CoA => ATP + CoA + succinate  (mitochondrion)
   Genes: LSC2 [Q6CXU7_KLULA] and LSC1 [Q6CPP8_KLULA]

21. succinate dehydrogenase (ubiquinone-6), EC 1.3.5.1
   succinate + ubiquinone-6 <=> fumarate + ubiquinol-6  (mitochondrion)
   Genes: (KLLA0_D18117g [Q6CQC7_KLULA] and YJL045W and SDH3 [Q6CNJ3_KLULA] and SDH2 [Q6CQ12_KLULA]) or (KLLA0_D18117g [Q6CQC7_KLULA] and SDH3 [Q6CNJ3_KLULA] and SDH1 [F2Z614_KLULA] and SDH2 [Q6CQ12_KLULA]) or (SHH4 [YLR164W] and YJL045W and SDH3 [Q6CNJ3_KLULA] and SDH2 [Q6CQ12_KLULA])

22. fumarase, EC 4.2.1.2
   fumarate + H2O <=> (S)-malate  (mitochondrion)
   Genes: FUM1 [Q6CSH7_KLULA]

23. malate dehydrogenase, EC 1.1.1.37
   (S)-malate + NAD <=> H+ + NADH + oxaloacetate  (mitochondrion)
   Genes: MDH1 [Q6CIK3_KLULA]

24. 2-methylcitrate synthase, EC 2.3.3.1
   H2O + oxaloacetate + propionyl-CoA => 2-methylcitrate + CoA + H+  (mitochondrion)
   Genes: CIT3 [Q6CN97_KLULA]

25. malic enzyme (NAD), EC 1.1.1.38
   (S)-malate + NAD => CO2 + NADH + pyruvate  (mitochondrion)
   Genes: MAE1 [Q6CMP6_KLULA]

26. pyruvate dehydrogenase, EC 1.2.4.1, 1.8.1.4, 2.3.1.12
   CoA + NAD + pyruvate => acetyl-CoA + CO2 + NADH  (mitochondrion)
   Genes: PDB1 [Q6CKM3_KLULA] and PDA1 [ODPA_KLULA] and LPD1 [Q6CR80_KLULA] and PDX1 [Q6CNU8_KLULA] and LAT1 [Q6CL95_KLULA]

27. malic enzyme (NADP), EC 1.1.1.38
   (S)-malate + NADP(+) => CO2 + NADPH + pyruvate  (mitochondrion)
   Genes: MAE1 [Q6CMP6_KLULA]

28. isocitrate dehydrogenase, EC 1.1.1.42
   isocitrate + NADP(+) => 2-oxoglutarate + CO2 + NADPH  (mitochondrion)
   Genes: IDP1 [Q6CKA1_KLULA]

29. acetyl-CoA synthetase nuclear, EC 6.2.1.1
   acetate + ATP + CoA => acetyl-CoA + AMP + diphosphate  (nucleus)
   Genes: ACS2 [YLR153C]

30. aldehyde dehydrogenase (2-methylbutanol, NAD), EC 1.1.1.-, 1.1.1.1, 1.1.1.284
   2-methylbutanal + H+ + NADH => 2-methylbutanol + NAD  (cytoplasm)
   Genes: ADH5 [YBR145W] or SFA1 [Q6CR27_KLULA] or ADH1 [YOL086C]

31. aldehyde dehydrogenase (2-phenylethanol, NAD), EC 1.1.1.-, 1.1.1.1, 1.1.1.284
   H+ + NADH + phenylacetaldehyde => 2-phenylethanol + NAD  (cytoplasm)
   Genes: ADH5 [YBR145W] or SFA1 [Q6CR27_KLULA] or ADH1 [YOL086C]

32. aldehyde dehydrogenase (isoamyl alcohol, NAD), EC 1.1.1.-, 1.1.1.1, 1.1.1.284
   3-methylbutanal + H+ + NADH => isoamylol + NAD  (cytoplasm)
   Genes: ADH5 [YBR145W] or SFA1 [Q6CR27_KLULA] or ADH1 [YOL086C]

33. aldehyde dehydrogenase (isobutyl alcohol, NAD), EC 1.1.1.-, 1.1.1.1, 1.1.1.284
   H+ + isobutyraldehyde + NADH => isobutanol + NAD  (cytoplasm)
   Genes: ADH5 [YBR145W] or SFA1 [Q6CR27_KLULA] or ADH1 [YOL086C]

34. aldehyde dehydrogenase (tryptophol, NAD), EC 1.1.1.-, 1.1.1.1, 1.1.1.284
   H+ + indol-3-ylacetaldehyde + NADH => NAD + tryptophol  (cytoplasm)
   Genes: ADH5 [YBR145W] or SFA1 [Q6CR27_KLULA] or ADH1 [YOL086C]

35. catalase, EC 1.11.1.6
   2 hydrogen peroxide => 2 H2O + oxygen  (cytoplasm)
   Genes: CTT1 [Q6CQS8_KLULA]

36. catalase, EC 1.11.1.6
   2 hydrogen peroxide => 2 H2O + oxygen  (peroxisome)
   Genes: CTA1 [Q6CR58_KLULA]

37. citrate to cis-aconitate(3-), cytoplasmic, EC 4.2.1.3
   citrate <=> cis-aconitate + H2O  (cytoplasm)
   Genes: ACO1 [YLR304C]

38. cis-aconitate(3-) to isocitrate, EC 4.2.1.3
   cis-aconitate + H2O <=> isocitrate  (cytoplasm)
   Genes: ACO1 [YLR304C]

39. isocitrate dehydrogenase (NADP), EC 1.1.1.42
   isocitrate + NADP(+) <=> 2-oxoglutarate + CO2 + NADPH  (cytoplasm)
   Genes: IDP2 [YLR174W]

40. aspartate transaminase, EC 2.6.1.1
   2-oxoglutarate + L-aspartate <=> L-glutamate + oxaloacetate  (cytoplasm)
   Genes: AAT2 [Q6CJL3_KLULA] or AAT1 [Q6CK45_KLULA]

41. phosphoserine transaminase, EC 2.6.1.52
   3-phospho-hydroxypyruvate + L-glutamate => 2-oxoglutarate + 3-phospho-serine  (cytoplasm)
   Genes: SER1 [Q6CUH4_KLULA]

42. L-erythro-4-hydroxyglutamate:2-oxoglutarate aminotransferase, EC 2.6.1.1
   2-oxoglutarate + erythro-4-hydroxy-L-glutamic acid => 4-hydroxy-2-oxoglutarate + L-glutamate  (cytoplasm)
   Genes: AAT2 [Q6CJL3_KLULA]

43. phosphoserine phosphatase (L-serine), EC 3.1.3.3
   3-phospho-serine + H2O => L-serine + phosphate  (cytoplasm)
   Genes: SER2 [Q6CN02_KLULA]

44. glycine hydroxymethyltransferase, EC 2.1.2.1
   L-serine + THF <=> 5,10-methylenetetrahydrofolate + H2O + L-glycine  (cytoplasm)
   Genes: SHM2 [YLR058C]

45. 5,10-methylenetetrahydrofolate reductase (NADPH), EC 1.5.1.20
   5,10-methylenetetrahydrofolate + 2 H+ + NADPH => 5-methyltetrahydrofolate + NADP(+)  (cytoplasm)
   Genes: MET13 [Q6CKM1_KLULA] or MET12 [Q6CR34_KLULA]

46. glucose 6-phosphate dehydrogenase, EC 1.1.1.49
   D-glucose 6-phosphate + NADP(+) => 6-O-phosphono-D-glucono-1,5-lactone + H+ + NADPH  (cytoplasm)
   Genes: ZWF1 [G6PD_KLULA]

47. 6-phosphogluconolactonase, EC 3.1.1.31
   6-O-phosphono-D-glucono-1,5-lactone + H2O => 6-phospho-D-gluconate + H+  (cytoplasm)
   Genes: KLLA0_A05390g [Q6CXV1_KLULA] or SOL3 [YHR163W]

48. phosphogluconate dehydrogenase, EC 1.1.1.44
   6-phospho-D-gluconate + NADP(+) => CO2 + D-ribulose 5-phosphate + NADPH  (cytoplasm)
   Genes: GND2 [F2Z6B1_KLULA] or GND1 [YHR183W]

49. ribose-5-phosphate isomerase, EC 5.3.1.6
   D-ribulose 5-phosphate <=> ribose-5-phosphate  (cytoplasm)
   Genes: RKI1 [RPIA_KLULA]

50. phosphoribosylpyrophosphate synthetase, EC 2.7.6.1
   ATP + ribose-5-phosphate => AMP + H+ + PRPP  (cytoplasm)
   Genes: (PRS1 [Q6CWN3_KLULA] and PRS2 [YER099C]) or (PRS1 [Q6CWN3_KLULA] and PRS3 [Q6CIL4_KLULA]) or (PRS1 [Q6CWN3_KLULA] and KLLA0_E20373g [Q6CMG7_KLULA]) or (PRS2 [YER099C] and PRS5 [Q6CUL8_KLULA]) or (KLLA0_E20373g [Q6CMG7_KLULA] and PRS5 [Q6CUL8_KLULA])

51. transketolase 1, EC 2.2.1.1
   D-xylulose 5-phosphate + ribose-5-phosphate <=> glyceraldehyde 3-phosphate + sedoheptulose 7-phosphate  (cytoplasm)
   Genes: TKL2 [TKT1_KLULA] or TKL1 [YPR074C]

52. fructose-bisphosphate aldolase, EC 4.1.2.13
   D-fructose 1,6-bisphosphate <=> dihydroxyacetone phosphate + glyceraldehyde 3-phosphate  (cytoplasm)
   Genes: FBA1 [ALF_KLULA]

53. D-fructose 1-phosphate D-glyceraldehyde-3-phosphate-lyase, EC 4.1.2.13
   D-fructose 1-phosphate <=> D-glyceraldehyde + dihydroxyacetone phosphate  (cytoplasm)
   Genes: FBA1 [ALF_KLULA]

54. sedoheptulose 1,7-bisphosphate D-glyceraldehyde-3-phosphate-lyase, EC 4.1.2.13
   sedoheptulose 1,7-bisphosphate <=> D-erythrose 4-phosphate + dihydroxyacetone phosphate  (cytoplasm)
   Genes: FBA1 [ALF_KLULA]

55. transaldolase, EC 2.2.1.2
   glyceraldehyde 3-phosphate + sedoheptulose 7-phosphate <=> D-erythrose 4-phosphate + D-fructose 6-phosphate  (cytoplasm)
   Genes: NQM1 [YGR043C] or TAL1 [TAL1_KLULA]

56. transketolase 2, EC 2.2.1.1
   D-erythrose 4-phosphate + D-xylulose 5-phosphate <=> D-fructose 6-phosphate + glyceraldehyde 3-phosphate  (cytoplasm)
   Genes: TKL2 [TKT1_KLULA] or TKL1 [YPR074C]

57. glucose-6-phosphate isomerase, EC 5.3.1.9
   D-glucose 6-phosphate <=> D-fructose 6-phosphate  (cytoplasm)
   Genes: PGI1 [G6PI_KLULA]

58. phosphofructokinase, EC 2.7.1.11
   ATP + D-fructose 6-phosphate => ADP + D-fructose 1,6-bisphosphate + H+  (cytoplasm)
   Genes: PFK2 [YMR205C] or (PFK1 [PFKA2_KLULA] and PFK2 [YMR205C])

59. fructose-bisphosphatase, EC 3.1.3.11
   D-fructose 1,6-bisphosphate + H2O => D-fructose 6-phosphate + phosphate  (cytoplasm)
   Genes: FBP1 [F16P_KLULA]

60. glyceraldehyde-3-phosphate dehydrogenase, EC 1.2.1.12
   glyceraldehyde 3-phosphate + NAD + phosphate <=> 1,3-bisphospho-D-glycerate + H+ + NADH  (cytoplasm)
   Genes: TDH3 [YGR192C] or TDH1 [YJL052W] or TDH2 [G3P2_KLULA]

61. diphosphoglyceromutase, EC 5.4.2.11
   1,3-bisphospho-D-glycerate <=> 2,3-bisphospho-D-glyceric acid + H+  (cytoplasm)
   Genes: GPM1 [Q6CNK3_KLULA]

62. phosphoglycerate kinase, EC 2.7.2.3
   1,3-bisphospho-D-glycerate + ADP <=> 3-phosphonato-D-glycerate(3-) + ATP  (cytoplasm)
   Genes: PGK1 [PGK_KLULA]

63. phosphoglycerate dehydrogenase, EC 1.1.1.399, 1.1.1.95
   3-phosphonato-D-glycerate(3-) + NAD => 3-phospho-hydroxypyruvate + H+ + NADH  (cytoplasm)
   Genes: SER3 [YER081W] or KLLA0_C09306g [Q6CTX5_KLULA]

64. phosphoglycerate mutase, EC 5.4.2.11
   3-phosphonato-D-glycerate(3-) <=> 2-phospho-D-glyceric acid  (cytoplasm)
   Genes: KLLA0_C06908g [Q6CU83_KLULA] or GPM1 [Q6CNK3_KLULA]

65. enolase, EC 4.2.1.11
   2-phospho-D-glyceric acid <=> H2O + phosphoenolpyruvate  (cytoplasm)
   Genes: ERR2 [ENO_KLULA] or ENO1 [YGR254W] or ENO2 [YHR174W] or ERR3 [YMR323W] or ERR1 [YOR393W]

66. pyruvate kinase, EC 2.7.1.40
   ADP + H+ + phosphoenolpyruvate => ATP + pyruvate  (cytoplasm)
   Genes: CDC19 [YAL038W] or PYK2 [KPYK_KLULA]

67. pyruvate carboxylase, EC 6.4.1.1
   ATP + bicarbonate + pyruvate => ADP + H+ + oxaloacetate + phosphate  (cytoplasm)
   Genes: KLLA0_C05764g [Q6CUD3_KLULA] or PYC1 [YGL062W]

68. malate dehydrogenase, cytoplasmic, EC 1.1.1.37
   (S)-malate + NAD <=> H+ + NADH + oxaloacetate  (cytoplasm)
   Genes: MDH2 [Q6CP51_KLULA]

69. phosphoenolpyruvate carboxykinase, EC 4.1.1.49
   ATP + oxaloacetate => ADP + CO2 + phosphoenolpyruvate  (cytoplasm)
   Genes: PCK1 [PCKA_KLULA]

70. triose-phosphate isomerase, EC 5.3.1.1
   dihydroxyacetone phosphate <=> glyceraldehyde 3-phosphate  (cytoplasm)
   Genes: TPI1 [TPIS_KLULA]

71. phosphofructokinase (s7p), EC 2.7.1.11
   ATP + sedoheptulose 7-phosphate => ADP + H+ + sedoheptulose 1,7-bisphosphate  (cytoplasm)
   Genes: PFK2 [YMR205C] or (PFK1 [PFKA2_KLULA] and PFK2 [YMR205C])

72. sedoheptulose bisphosphatase, EC 3.1.3.37
   sedoheptulose 1,7-bisphosphate => phosphate + sedoheptulose 7-phosphate  (cytoplasm)
   Genes: SHB17 [Q6CN66_KLULA]

73. ribulose 5-phosphate 3-epimerase, EC 5.1.3.1
   D-ribulose 5-phosphate <=> D-xylulose 5-phosphate  (cytoplasm)
   Genes: RPE1 [Q6CN60_KLULA]

74. L-serine deaminase, EC 4.3.1.17, 4.3.1.19
   L-serine => ammonium + pyruvate  (cytoplasm)
   Genes: CHA1 [Q6CV26_KLULA]

75. isocitrate lyase, EC 4.1.3.1, 4.1.3.30
   isocitrate => glyoxylate + succinate  (cytoplasm)
   Genes: ICL1 [ACEA_KLULA]

76. alanine glyoxylate aminotransferase, EC 2.6.1.44
   glyoxylate + L-alanine => L-glycine + pyruvate  (cytoplasm)
   Genes: AGX1 [Q6CKQ2_KLULA]

77. malate synthase, EC 2.3.3.9
   acetyl-CoA + glyoxylate + H2O => (S)-malate + CoA + H+  (cytoplasm)
   Genes: DAL7 [YIR031C] or MLS1 [Q6CIU4_KLULA]

78. fumarase, cytoplasmic, EC 4.2.1.2
   fumarate + H2O <=> (S)-malate  (cytoplasm)
   Genes: FUM1 [Q6CSH7_KLULA]

79. cysteine synthase, EC 2.5.1.47, 2.5.1.49
   hydrogen sulfide + O-acetyl-L-serine => acetate + H+ + L-cysteine  (cytoplasm)
   Genes: MET17 [CYSD_KLULA]

80. acetyl-CoA synthetase, EC 6.2.1.1
   acetate + ATP + CoA => acetyl-CoA + AMP + diphosphate  (cytoplasm)
   Genes: ACS1 [ACS1_KLULA] or ACS2 [YLR153C]

81. acetyl-CoA C-acetyltransferase, EC 2.3.1.9
   2 acetyl-CoA <=> acetoacetyl-CoA + CoA  (cytoplasm)
   Genes: ERG10 [Q6CR40_KLULA]

82. dihydroxyacetone kinase, EC 2.7.1.28, 2.7.1.29
   ATP + glycerone => ADP + dihydroxyacetone phosphate + H+  (cytoplasm)
   Genes: DAK2 [Q6CWD8_KLULA] or DAK1 [YML070W]

83. hexokinase (D-fructose:ATP), EC 2.7.1.1
   ATP + D-fructose => ADP + D-fructose 6-phosphate + H+  (cytoplasm)
   Genes: HXK1 [YFR053C] or HXK2 [HXK_KLULA]

84. hexokinase (D-glucose:ATP), EC 2.7.1.1, 2.7.1.2
   ATP + D-glucose => ADP + D-glucose 6-phosphate + H+  (cytoplasm)
   Genes: GLK1 [YCL040W] or HXK1 [YFR053C] or HXK2 [HXK_KLULA]

85. hexokinase (D-mannose:ATP), EC 2.7.1.1
   ATP + D-mannose => ADP + D-mannose 6-phosphate + H+  (cytoplasm)
   Genes: HXK1 [YFR053C] or HXK2 [HXK_KLULA]

86. isocitrate dehydrogenase (NADP+), peroxisomal, EC 1.1.1.42
   isocitrate + NADP(+) => 2-oxoglutarate + CO2 + NADPH  (peroxisome)
   Genes: IDP3 [YNL009W]

87. aspartate transaminase, EC 2.6.1.1
   2-oxoglutarate + L-aspartate <=> L-glutamate + oxaloacetate  (peroxisome)
   Genes: AAT2 [Q6CJL3_KLULA]

88. tyrosine transaminase, EC 2.6.1.1
   3-(4-hydroxyphenyl)pyruvate + L-glutamate => 2-oxoglutarate + L-tyrosine  (peroxisome)
   Genes: AAT2 [Q6CJL3_KLULA]

89. L-erythro-4-hydroxyglutamate:2-oxoglutarate aminotransferase, EC 2.6.1.1
   2-oxoglutarate + erythro-4-hydroxy-L-glutamic acid => 4-hydroxy-2-oxoglutarate + L-glutamate  (peroxisome)
   Genes: AAT2 [Q6CJL3_KLULA]

90. citrate synthase, peroxisomal, EC 2.3.3.16
   acetyl-CoA + H2O + oxaloacetate => citrate + CoA + H+  (peroxisome)
   Genes: CIT2 [YCR005C]

91. malate dehydrogenase, peroxisomal, EC 1.1.1.37
   (S)-malate + NAD <=> H+ + NADH + oxaloacetate  (peroxisome)
   Genes: MDH3 [Q6CJP3_KLULA]

92. itaconate-CoA ligase (ADP-forming), EC 6.2.1.5
   ATP + CoA + itaconate <=> ADP + itaconyl-CoA + phosphate  (mitochondrion)
   Genes: LSC2 [Q6CXU7_KLULA] and LSC1 [Q6CPP8_KLULA]

93. L-threonine deaminase, EC 4.3.1.17, 4.3.1.19
   L-threonine => 2-oxobutanoate + ammonium  (cytoplasm)
   Genes: CHA1 [Q6CV26_KLULA]

94. L-threonine deaminase, EC 4.3.1.19
   L-threonine => 2-oxobutanoate + ammonium  (mitochondrion)
   Genes: ILV1 [Q6CMJ3_KLULA]

95. malate synthase, EC 2.3.3.9
   acetyl-CoA + glyoxylate + H2O => (S)-malate + CoA + H+  (peroxisome)
   Genes: MLS1 [Q6CIU4_KLULA]

96. methylisocitrate lyase, EC 4.1.3.30
   (2S,3R)-3-hydroxybutane-1,2,3-tricarboxylic acid => pyruvate + succinate  (mitochondrion)
   Genes: ICL2 [Q6CNB1_KLULA]

97. O-acetylhomoserine (thiol)-lyase, EC 2.5.1.47, 2.5.1.49
   methanethiol + O-acetyl-L-homoserine => acetate + H+ + L-methionine  (cytoplasm)
   Genes: MET17 [CYSD_KLULA]

98. O-acetylhomoserine (thiol)-lyase, EC 2.5.1.47, 2.5.1.49
   hydrogen sulfide + O-acetyl-L-homoserine => acetate + H+ + L-homocysteine  (cytoplasm)
   Genes: MET17 [CYSD_KLULA]

99. tetrahydrofolate aminomethyltransferase, EC 1.4.4.2, 1.8.1.4, 2.1.2.10
   5,10-methenyl-THF + H2O => 5-formyltetrahydrofolic acid + H+  (mitochondrion)
   Genes: GCV3 [Q6CY31_KLULA] and GCV1 [Q6CW56_KLULA] and LPD1 [Q6CR80_KLULA] and GCV2 [Q6CR09_KLULA]

100. formaldehyde dehydrogenase, EC 1.1.1.-, 1.1.1.1, 1.1.1.284
   formaldehyde + glutathione + NAD => H+ + NADH + S-formylglutathione  (cytoplasm)
   Genes: SFA1 [Q6CR27_KLULA]

101. S-formylglutathione hydralase, EC 3.1.2.12
   H2O + S-formylglutathione <=> formate + glutathione + H+  (cytoplasm)
   Genes: KLLA0_F01947g [Q6CLM1_KLULA]